Peptidoglycan recycling in Nostoc sphaeroides CCNUC1

Class: Cell wall biogenesis. Proteins placed by automatic annotation (unreviewed entries).

Member: anhydro-N-acetylmuramic acid kinase (EC 2.7.1.170). Genes: anmK (GXM_01771, A0A5P8VV56)
  1,6-anhydro-N-acetyl-beta-muramate + ATP + H2O = N-acetyl-D-muramate 6-phosphate + ADP + H(+) [RHEA:24952]
